COX5B: predicted functional interactions
Reactome functional interaction network. Organism: Homo sapiens.

COX5B has a predicted functional interaction (classifier score) with ATP5F1A (0.92), COX7B2 (0.91), CYC1 (0.97), MT-CYB (0.94), NDUFA1 (0.93), NDUFA10 (0.92), NDUFA12 (0.93), NDUFA2 (0.92), NDUFA3 (0.93), NDUFA5 (0.93), NDUFA6 (0.94), NDUFA7 (0.96), NDUFA8 (0.95), NDUFA9 (0.96), NDUFB1 (0.93), NDUFB10 (0.91), NDUFB2 (0.92), NDUFB3 (0.93), NDUFB4 (0.90), NDUFB6 (0.91), NDUFB8 (0.95), NDUFB9 (0.93), NDUFC1 (0.96), NDUFC2 (0.94), NDUFS1 (0.89), NDUFS2 (0.92), NDUFS3 (0.92), NDUFS4 (0.93), NDUFS5 (0.93), NDUFS6 (0.91), NDUFS8 (0.89), NDUFV1 (0.91), NDUFV2 (0.94), SURF1 (0.95), UQCR10 (0.96), UQCR11 (0.98), UQCRB (0.99), UQCRC1 (0.96), UQCRC2 (0.96), UQCRFS1 (0.98), UQCRH (0.96), UQCRQ (0.97).